A KEGG organism pathway
Organism: Kangiella profundi (Prokaryotes > Bacteria > other Gammaproteobacteria > Kangiella)
Projected from a reference pathway through KEGG orthologs, so not all of it need apply to this organism.

Reactions:
- 5-Oxopentanoate <=> Glutarate. 5-Oxopentanoate + NAD+ + H2O <=> Glutarate + NADH + H+ (R02401, EC 1.2.1.20). Catalysed by succinate-semialdehyde dehydrogenase / glutarate-semialdehyde dehydrogenase: gabD (CW740_06355).
- Glutaryl-CoA => Crotonoyl-CoA. Glutaryl-CoA + Electron-transferring flavoprotein <=> Crotonoyl-CoA + Reduced electron-transferring flavoprotein + CO2 (R02488, EC 1.3.8.6). Catalysed by glutaryl-CoA dehydrogenase: CW740_05780.
- Crotonoyl-CoA => (S)-3-Hydroxybutanoyl-CoA. (S)-3-Hydroxybutanoyl-CoA <=> Crotonoyl-CoA + H2O (R03026, EC 4.2.1.17). Catalysed by 3-hydroxyacyl-CoA dehydrogenase / enoyl-CoA hydratase / 3-hydroxybutyryl-CoA epimerase: CW740_09280; 3-hydroxyacyl-CoA dehydrogenase / enoyl-CoA hydratase / 3-hydroxybutyryl-CoA epimerase / enoyl-CoA isomerase: CW740_00070.
- (S)-3-Hydroxybutanoyl-CoA <=> Acetoacetyl-CoA. (S)-3-Hydroxybutanoyl-CoA + NAD+ <=> Acetoacetyl-CoA + NADH + H+ (R01975, EC 1.1.1.35). Catalysed by 3-hydroxyacyl-CoA dehydrogenase / enoyl-CoA hydratase / 3-hydroxybutyryl-CoA epimerase: CW740_09280; 3-hydroxyacyl-CoA dehydrogenase / enoyl-CoA hydratase / 3-hydroxybutyryl-CoA epimerase / enoyl-CoA isomerase: CW740_00070.
- Acetoacetyl-CoA => Acetyl-CoA. 2 Acetyl-CoA <=> CoA + Acetoacetyl-CoA (R00238, EC 2.3.1.9). Catalysed by acetyl-CoA C-acetyltransferase: CW740_05045.
- L-2-Aminoadipate 6-semialdehyde <=> L-2-Aminoadipate (R13037). Catalysed by L-aminoadipate-semialdehyde dehydrogenase: CW740_05430.
- [Dihydrolipoyllysine-residue succinyltransferase] S-glutaryldihydrolipoyllysine => Glutaryl-CoA. Glutaryl-CoA + Enzyme N6-(dihydrolipoyl)lysine <=> CoA + [Dihydrolipoyllysine-residue succinyltransferase] S-glutaryldihydrolipoyllysine (R02571, EC 2.3.1.61). Catalysed by 2-oxoglutarate dehydrogenase E2 component (dihydrolipoamide succinyltransferase): CW740_07255.
- Enzyme N6-(dihydrolipoyl)lysine => Enzyme N6-(lipoyl)lysine. Enzyme N6-(dihydrolipoyl)lysine + NAD+ <=> Enzyme N6-(lipoyl)lysine + NADH + H+ (R07618, EC 1.8.1.4). Catalysed by dihydrolipoyl dehydrogenase: lpdA (CW740_03260).
- N6-(L-1,3-Dicarboxypropyl)-L-lysine <=> L-2-Aminoadipate 6-semialdehyde. N6-(L-1,3-Dicarboxypropyl)-L-lysine + NADP+ + H2O <=> L-Glutamate + L-2-Aminoadipate 6-semialdehyde + NADPH + H+ (R02315, EC 1.5.1.10). Catalysed by saccharopine dehydrogenase (NADP+, L-glutamate forming): CW740_04755.
- D-Lysine <=> 6-Amino-2-oxohexanoate. D-Lysine + 2-Oxo acid <=> 6-Amino-2-oxohexanoate + D-Amino acid (R02851, EC 2.6.1.21). Catalysed by D-alanine transaminase: CW740_01410.

The pathway described above: Lysine degradation - Kangiella profundi
KEGG pathway kpd00310
Class: Metabolism > Amino acid metabolism
